Organism: Isoalcanivorax pacificus W11-5, genome GCF_000299335.2 (Gammaproteobacteria); 22 of 27 orthologous groups of one pathway present.

- FimT, Type IV pilus assembly protein FimT or FimU (COG4970): S7S_RS18720 (WP_008739923.1, 166 aa)
- GspC, Type II secretion system/type IV pili GspC/PulC/PilP protein, contains PDZ domain (COG3031): S7S_RS03030 (WP_008740034.1, 292 aa), S7S_RS12845 (WP_008740322.1, 269 aa), S7S_RS19675 (WP_144401662.1, 273 aa)
- GspD, Type II/type III secretion systems/type IV pilus secretin GspD/PulD/PilQ/YscC/InvG/EscC/HrcC,GspD/ SctC family (COG1450): S7S_RS03035 (WP_008740036.1, 685 aa)
- GspE, Type II secretion system/type IV pilus assembly ATPase GspE/PulE/PilB (COG2804): S7S_RS02230 (WP_082027782.1, 579 aa), S7S_RS04910 (WP_035205748.1, 568 aa), S7S_RS09125 (WP_082027797.1, 507 aa)
- GspF, Type II secretion system/type IV pilus membrane platform protein GspF/PulF/PilC (COG1459): S7S_RS04905 (WP_008739564.1, 409 aa), S7S_RS09130 (WP_008737710.1, 407 aa)
- GspL, Type II secretion system/type IV pilus alignment protein GspL/PulL/PilM (COG4972): S7S_RS01685 (WP_041025862.1, 355 aa)
- GspM, Type II secretion system/type IV pilus alignment protein GspM/PulM/PilN (COG3166): S7S_RS01690 (WP_041025863.1, 189 aa)
- GspN, Type II secretion system protein GspN/PulN (COG6001): S7S_RS03025 (WP_008740032.1, 235 aa)
- GspO, Type II secretion system/type IV prepilin peptidase GspO/PulO/PilD (COG1989): S7S_RS04900 (WP_008739563.1, 290 aa)
- GspO, Type II secretion system/type IV prepilin peptidase GspO/PulO/PilD (COG2165): S7S_RS09135 (WP_008737712.1, 145 aa), S7S_RS09140 (WP_008737713.1, 207 aa), S7S_RS09145 (WP_008737715.1, 150 aa)
- ComE, Type II secretion system/DNA uptake membrane channel ComE/HofQ (COG4796): S7S_RS01705 (WP_052269181.1, 692 aa)
- PulJ, Type II secretion system protein PulJ/XcpW (COG4795): S7S_RS09150 (WP_008737718.1, 211 aa)
- PilO, Type II secretion system/type IV pilus alignment protein PilO (COG3167): S7S_RS01695 (WP_041025864.1, 227 aa)
- FimV, Type IV pilus assembly protein FimV (COG3170): S7S_RS08255 (WP_193786229.1, 966 aa)
- PilA, Type IV pilus major pilin PilA (COG4969): S7S_RS04915 (WP_008739567.1, 155 aa)
- PilE, Type IV pilus minor pilin/pseudopilin PilE (COG4968): S7S_RS03275 (WP_035205921.1, 130 aa)
- PilF, Type IV pilus assembly pilotin PilF, contains TPR repeats (COG3063): S7S_RS03770 (WP_008738162.1, 264 aa), S7S_RS07495 (WP_082027662.1, 234 aa), S7S_RS07935 (WP_008735810.1, 212 aa)
- PilT, Type IV pilus retraction ATPase PilT/PilU (COG2805): S7S_RS18125 (WP_008734599.1, 344 aa)
- PilV, Type IV pilus minor pilin/pseudopilin PilV (COG4967): S7S_RS18725 (WP_082027785.1, 167 aa)
- PilW, Type IV pilus minor pilin/pseudopilin PilW (COG4966): S7S_RS03260 (WP_274544723.1, 342 aa)
- PilX, Type IV pilus assembly protein PilX (COG4726): S7S_RS03265 (WP_008739920.1, 180 aa)
- PilY1, Type IV pilus tip-associated adhesin PilY1 (COG3419): S7S_RS19085 (WP_169745546.1, 1240 aa)
Not found in this genome: EpsS (COG6003), GspS (COG6002), PilJ (COG6004), PilX2 (COG6006), PilY2 (COG6005)

Pathway or system: Type II secretion/Type IV pili.
